Pathway: Fluorobenzoate degradation - Citrobacter arsenatis
KEGG pathway cars00364
Organism: Citrobacter arsenatis (Prokaryotes > Bacteria > Enterobacteria > Citrobacter)
Genes are placed on KEGG's reference pathway by orthology. The organism may not use every step.
Class: Metabolism > Xenobiotics biodegradation and metabolism

Reactions
  5-Fluoromuconolactone => 2-Maleylacetate. 5-Fluoromuconolactone + H2O <=> 2-Maleylacetate + Hydrofluoric acid (R08120, EC 3.1.1.45). Catalysed by carboxymethylenebutenolidase: E1B03_01515, E1B03_22315.
  4-Fluoromuconolactone => 2-Maleylacetate. 4-Fluoromuconolactone + H2O <=> 2-Maleylacetate + Hydrofluoric acid (R08121, EC 3.1.1.45). Catalysed by carboxymethylenebutenolidase: E1B03_01515, E1B03_22315.
